Organism: Pseudoxanthomonas dokdonensis. Proteins placed by automatic annotation (unreviewed entries).

Sub-pathway: 1-deoxy-D-xylulose 5-phosphate from D-glyceraldehyde 3-phosphate and pyruvate
Step 1 of 1: 1-deoxy-D-xylulose-5-phosphate synthase (EC 2.2.1.7). Genes: dxs (ABB29_11850, A0A0R0CHZ8)
  D-glyceraldehyde 3-phosphate + pyruvate + H(+) = 1-deoxy-D-xylulose 5-phosphate + CO2 [RHEA:12605]

Pathway: 1-deoxy-D-xylulose 5-phosphate biosynthesis (metabolic intermediate biosynthesis) in Pseudoxanthomonas dokdonensis.
